A KEGG organism pathway
Organism: Yersinia ruckeri YRB (Prokaryotes > Bacteria > Enterobacteria > Yersinia)
The steps and any description are KEGG's general ones. This genome's genes are matched to them by orthology.

Reactions:
- L-Leucine <=> 4-Methyl-2-oxopentanoate. L-Leucine + 2-Oxoglutarate <=> 4-Methyl-2-oxopentanoate + L-Glutamate (R01090, EC 2.6.1.42). Catalysed by branched-chain amino acid aminotransferase: ilvE (BD65_1790).
- Enzyme N6-(dihydrolipoyl)lysine => Enzyme N6-(lipoyl)lysine. Enzyme N6-(dihydrolipoyl)lysine + NAD+ <=> Enzyme N6-(lipoyl)lysine + NADH + H+ (R07618, EC 1.8.1.4). Catalysed by dihydrolipoyl dehydrogenase: BD65_1813, lpdA (BD65_2582).
- 2-Methylbut-2-enoyl-CoA => (2S,3S)-3-Hydroxy-2-methylbutanoyl-CoA. (2S,3S)-3-Hydroxy-2-methylbutanoyl-CoA <=> 2-Methylbut-2-enoyl-CoA + H2O (R04204, EC 4.2.1.17). Catalysed by 3-hydroxyacyl-CoA dehydrogenase / enoyl-CoA hydratase / 3-hydroxybutyryl-CoA epimerase: fadJ (BD65_900); 3-hydroxyacyl-CoA dehydrogenase / enoyl-CoA hydratase / 3-hydroxybutyryl-CoA epimerase / enoyl-CoA isomerase: fadB (BD65_1676).
- (2S,3S)-3-Hydroxy-2-methylbutanoyl-CoA <=> 2-Methylacetoacetyl-CoA. (2S,3S)-3-Hydroxy-2-methylbutanoyl-CoA + NAD+ <=> 2-Methylacetoacetyl-CoA + NADH + H+ (R04203, EC 1.1.1.35). Catalysed by 3-hydroxyacyl-CoA dehydrogenase / enoyl-CoA hydratase / 3-hydroxybutyryl-CoA epimerase: fadJ; 3-hydroxyacyl-CoA dehydrogenase / enoyl-CoA hydratase / 3-hydroxybutyryl-CoA epimerase / enoyl-CoA isomerase: fadB.
- 2-Methylacetoacetyl-CoA => Propanoyl-CoA + Acetyl-CoA. Propanoyl-CoA + Acetyl-CoA <=> CoA + 2-Methylacetoacetyl-CoA (R00927, EC 2.3.1.16). Catalysed by acetyl-CoA acyltransferase: fadA (BD65_1677), fadI (BD65_901).
- Acetyl-CoA <=> Acetoacetyl-CoA. 2 Acetyl-CoA <=> CoA + Acetoacetyl-CoA (R00238, EC 2.3.1.16). Catalysed by acetyl-CoA acyltransferase: fadA, fadI.
- 2-Methylprop-2-enoyl-CoA => (S)-3-Hydroxyisobutyryl-CoA. 2-Methylprop-2-enoyl-CoA + H2O <=> (S)-3-Hydroxyisobutyryl-CoA (R04224, EC 4.2.1.17). Catalysed by 3-hydroxyacyl-CoA dehydrogenase / enoyl-CoA hydratase / 3-hydroxybutyryl-CoA epimerase: fadJ; 3-hydroxyacyl-CoA dehydrogenase / enoyl-CoA hydratase / 3-hydroxybutyryl-CoA epimerase / enoyl-CoA isomerase: fadB.
- 3-Methylcrotonyl-CoA <=> 3-Hydroxyisovaleryl-CoA. 3-Hydroxyisovaleryl-CoA <=> 3-Methylcrotonyl-CoA + H2O (R04137, EC 4.2.1.17). Catalysed by 3-hydroxyacyl-CoA dehydrogenase / enoyl-CoA hydratase / 3-hydroxybutyryl-CoA epimerase: fadJ; 3-hydroxyacyl-CoA dehydrogenase / enoyl-CoA hydratase / 3-hydroxybutyryl-CoA epimerase / enoyl-CoA isomerase: fadB.
- L-Valine <=> 3-Methyl-2-oxobutanoic acid. L-Valine + 2-Oxoglutarate <=> 3-Methyl-2-oxobutanoic acid + L-Glutamate (R01214, EC 2.6.1.42). Catalysed by branched-chain amino acid aminotransferase: ilvE.
- L-Isoleucine <=> (S)-3-Methyl-2-oxopentanoic acid. L-Isoleucine + 2-Oxoglutarate <=> (S)-3-Methyl-2-oxopentanoic acid + L-Glutamate (R02199, EC 2.6.1.42). Catalysed by branched-chain amino acid aminotransferase: ilvE.

This pathway is Valine, leucine and isoleucine degradation - Yersinia ruckeri YRB.
KEGG pathway yru00280
Class: Metabolism > Amino acid metabolism
